Organism: Paenibacillus macerans. Proteins placed by automatic annotation (unreviewed entries).

Sub-pathway: sn-glycerol 3-phosphate from glycerol
Step 1 of 1: glycerol kinase (EC 2.7.1.30). Genes: glpK (DJ90_2900, A0A090Y4L5)
  glycerol + ATP = sn-glycerol 3-phosphate + ADP + H(+) [RHEA:21644]

Sub-pathway: glycerone phosphate from sn-glycerol 3-phosphate (anaerobic route)
Step 1 of 1: glycerol-3-phosphate dehydrogenase (EC 1.1.5.3). Genes: DJ90_2901 (A0A090YLD9)
  a quinone + sn-glycerol 3-phosphate = dihydroxyacetone phosphate + a quinol [RHEA:18977]

Pathway: glycerol degradation via glycerol kinase pathway (polyol metabolism) in Paenibacillus macerans.
